Arginine biosynthesis in Scandinavium goeteborgense CCUG 66741

Genome GCF_003935895.2 (Gammaproteobacteria); 11 of 12 orthologous groups present.

- ArgA, N-acetylglutamate synthase (COG1246; EC 2.3.1.1): A8O29_RS04840 (WP_110511447.1, 443 aa), A8O29_RS11865 (WP_125352336.1, 169 aa), A8O29_RS14865 (WP_217448706.1, 150 aa), A8O29_RS14870 (WP_125355654.1, 156 aa), A8O29_RS20005 (WP_125355853.1, 167 aa)
  L-glutamate + acetyl-CoA = N-acetyl-L-glutamate + CoA + H(+)
- ArgB, N-acetylglutamate kinase (COG0548; EC 2.7.2.8): A8O29_RS04840 (WP_110511447.1, 443 aa), A8O29_RS21975 (WP_159466055.1, 258 aa)
  N-acetyl-L-glutamate + ATP = N-acetyl-L-glutamyl 5-phosphate + ADP
- ArgC, N-acetyl-gamma-glutamylphosphate reductase (COG0002; EC 1.2.1.38): A8O29_RS21980 (WP_174081417.1, 334 aa)
  N-acetyl-L-glutamate 5-semialdehyde + phosphate + NADP(+) = N-acetyl-L-glutamyl 5-phosphate + NADPH + H(+)
- ArgD, Acetylornithine aminotransferase (COG0160; EC 2.6.1.11): A8O29_RS01950 (WP_125354961.1, 421 aa), A8O29_RS11605 (WP_159465254.1, 461 aa)
  N(2)-acetyl-L-ornithine + 2-oxoglutarate = N-acetyl-L-glutamate 5-semialdehyde + L-glutamate
- ArgD, Acetylornithine aminotransferase (COG4992; EC 2.6.1.11;EC 2.6.1.17): A8O29_RS02335 (WP_125355177.1, 405 aa), A8O29_RS03720 (WP_168713894.1, 459 aa), A8O29_RS13635 (WP_125354819.1, 406 aa)
  N(2)-acetyl-L-ornithine + 2-oxoglutarate = N-acetyl-L-glutamate 5-semialdehyde + L-glutamate; N-succinyl-(2S,6S)-2,6-diaminopimelate + 2-oxoglutarate = (S)-2-succinylamino-6-oxoheptanedioate + L-glutamate
- ArgE, Acetylornithine deacetylase (COG0624; EC 3.5.1.16): A8O29_RS06450 (WP_125354226.1, 375 aa), A8O29_RS21985 (WP_133462446.1, 383 aa)
  N(2)-acetyl-L-ornithine + H2O = L-ornithine + acetate
- CarA, Carbamoylphosphate synthase small subunit (COG0505; EC 6.3.5.5): A8O29_RS19410 (WP_125354623.1, 382 aa)
  hydrogencarbonate + L-glutamine + 2 ATP + H2O = carbamoyl phosphate + L-glutamate + 2 ADP + phosphate + 2 H(+)
- CarB, Carbamoylphosphate synthase large subunit (COG0458; EC 6.3.5.5): A8O29_RS19405 (WP_125354622.1, 1074 aa)
  hydrogencarbonate + L-glutamine + 2 ATP + H2O = carbamoyl phosphate + L-glutamate + 2 ADP + phosphate + 2 H(+)
- ArgF, Ornithine carbamoyltransferase (COG0078; EC 2.1.3.3): A8O29_RS20020 (WP_174081405.1, 335 aa)
  carbamoyl phosphate + L-ornithine = L-citrulline + phosphate + H(+)
- ArgG, Argininosuccinate synthase (COG0137; EC 6.3.4.5): A8O29_RS03260 (WP_125352441.1, 448 aa)
  L-citrulline + L-aspartate + ATP = 2-(N(omega)-L-arginino)succinate + AMP + diphosphate + H(+)
- ArgH, Argininosuccinate lyase (COG0165; EC 4.3.2.1): A8O29_RS21970 (WP_159466056.1, 457 aa)
  2-(N(omega)-L-arginino)succinate = fumarate + L-arginine
Not found in this genome: ArgJ (COG1364)
